A KEGG organism pathway
Organism: Pectobacterium carotovorum subsp. carotovorum PCC21 (Prokaryotes > Bacteria > Enterobacteria > Pectobacterium)
Genes are placed on KEGG's reference pathway by orthology. The organism may not use every step.

## Reaction sequence 1
(1) UDP-N-acetyl-alpha-D-glucosamine => UDP-3-O-(3-hydroxytetradecanoyl)-N-acetylglucosamine. (3R)-3-Hydroxytetradecanoyl-[acyl-carrier protein] + UDP-N-acetyl-alpha-D-glucosamine <=> Acyl-carrier protein + UDP-3-O-(3-hydroxytetradecanoyl)-N-acetylglucosamine (R04567, EC 2.3.1.129). Catalysed by UDP-N-acetylglucosamine acyltransferase: PCC21_009860.
(2) UDP-3-O-(3-hydroxytetradecanoyl)-N-acetylglucosamine => UDP-3-O-(3-hydroxytetradecanoyl)-D-glucosamine. UDP-3-O-(3-hydroxytetradecanoyl)-N-acetylglucosamine + H2O <=> UDP-3-O-(3-hydroxytetradecanoyl)-D-glucosamine + Acetate (R04587, EC 3.5.1.108). Catalysed by UDP-3-O-[3-hydroxymyristoyl] N-acetylglucosamine deacetylase: PCC21_035810.
(3) UDP-3-O-(3-hydroxytetradecanoyl)-D-glucosamine => UDP-2,3-bis(3-hydroxytetradecanoyl)glucosamine. UDP-3-O-(3-hydroxytetradecanoyl)-D-glucosamine + (3R)-3-Hydroxytetradecanoyl-[acyl-carrier protein] <=> UDP-2,3-bis(3-hydroxytetradecanoyl)glucosamine + Acyl-carrier protein (R04550, EC 2.3.1.191). Catalysed by UDP-3-O-[3-hydroxymyristoyl] glucosamine N-acyltransferase: PCC21_009840.
(4) UDP-2,3-bis(3-hydroxytetradecanoyl)glucosamine => Lipid X. UDP-2,3-bis(3-hydroxytetradecanoyl)glucosamine + H2O <=> UMP + Lipid X (R04549, EC 3.6.1.54). Catalysed by UDP-2,3-diacylglucosamine hydrolase: PCC21_029740.
(5) UDP-2,3-bis(3-hydroxytetradecanoyl)glucosamine + Lipid X => Lipid A disaccharide. UDP-2,3-bis(3-hydroxytetradecanoyl)glucosamine + Lipid X <=> UDP + Lipid A disaccharide (R04606, EC 2.4.1.182). Catalysed by lipid-A-disaccharide synthase: PCC21_009870.
(6) Lipid A disaccharide => 2,3,2'3'-Tetrakis(3-hydroxytetradecanoyl)-D-glucosaminyl-1,6-beta-D-glucosamine 1,4'-bisphosphate. ATP + Lipid A disaccharide <=> ADP + 2,3,2'3'-Tetrakis(3-hydroxytetradecanoyl)-D-glucosaminyl-1,6-beta-D-glucosamine 1,4'-bisphosphate (R04657, EC 2.7.1.130). Catalysed by tetraacyldisaccharide 4'-kinase: PCC21_017770.
(7) 2,3,2'3'-Tetrakis(3-hydroxytetradecanoyl)-D-glucosaminyl-1,6-beta-D-glucosamine 1,4'-bisphosphate => 3-Deoxy-D-manno-octulosonyl-lipid IV(A). 2,3,2'3'-Tetrakis(3-hydroxytetradecanoyl)-D-glucosaminyl-1,6-beta-D-glucosamine 1,4'-bisphosphate + CMP-3-deoxy-D-manno-octulosonate <=> 3-Deoxy-D-manno-octulosonyl-lipid IV(A) + CMP (R04658, EC 2.4.99.12). Catalysed by 3-deoxy-D-manno-octulosonic-acid transferase: PCC21_001480.
(8) 3-Deoxy-D-manno-octulosonyl-lipid IV(A) => KDO2-lipid IVA. 3-Deoxy-D-manno-octulosonyl-lipid IV(A) + CMP-3-deoxy-D-manno-octulosonate <=> KDO2-lipid IVA + CMP (R05074, EC 2.4.99.13). Catalysed by 3-deoxy-D-manno-octulosonic-acid transferase: PCC21_001480.
(9) KDO2-lipid IVA => Lauroyl-KDO2-lipid IV(A). Dodecanoyl-[acyl-carrier protein] + KDO2-lipid IVA <=> Lauroyl-KDO2-lipid IV(A) + Acyl-carrier protein (R05146, EC 2.3.1.241). Catalysed by Kdo2-lipid IVA lauroyltransferase/acyltransferase: PCC21_026300.
(10) Lauroyl-KDO2-lipid IV(A) => KDO2-lipid A. Tetradecanoyl-[acp] + Lauroyl-KDO2-lipid IV(A) <=> KDO2-lipid A + Acyl-carrier protein (R05075, EC 2.3.1.243). Catalysed by lauroyl-Kdo2-lipid IVA myristoyltransferase: PCC21_018360.

## Further reactions
* 1-Dephospho-KDO2-lipid A => 1-PEtN-KDO2-lipid A. Phosphatidylethanolamine + 1-Dephospho-KDO2-lipid A <=> Diacylglycerol + 1-PEtN-KDO2-lipid A (R12202, EC 2.7.8.43). Catalysed by lipid A ethanolaminephosphotransferase: PCC21_038230.
* Undecaprenyl phosphate alpha-L-Ara4N + 2,3,2'3'-Tetrakis(3-hydroxytetradecanoyl)-D-glucosaminyl-1,6-beta-D-glucosamine 1,4'-bisphosphate => Lipid IIA. Undecaprenyl phosphate alpha-L-Ara4N + 2,3,2'3'-Tetrakis(3-hydroxytetradecanoyl)-D-glucosaminyl-1,6-beta-D-glucosamine 1,4'-bisphosphate <=> Lipid IIA + di-trans,poly-cis-Undecaprenyl phosphate (R09773, EC 2.4.2.43). Catalysed by 4-amino-4-deoxy-L-arabinose transferase: PCC21_029620.
* Lipid IIA => Lipid IIB. Palmitoylphosphatidylcholine + Lipid IIA <=> 2-Acyl-sn-glycero-3-phosphocholine + Lipid IIB (R12206, EC 2.3.1.251). Catalysed by lipid IVA palmitoyltransferase: PCC21_001640.
* 2,3,2'3'-Tetrakis(3-hydroxytetradecanoyl)-D-glucosaminyl-1,6-beta-D-glucosamine 1,4'-bisphosphate => Lipid IVB. Palmitoylphosphatidylcholine + 2,3,2'3'-Tetrakis(3-hydroxytetradecanoyl)-D-glucosaminyl-1,6-beta-D-glucosamine 1,4'-bisphosphate <=> 2-Acyl-sn-glycero-3-phosphocholine + Lipid IVB (R12187, EC 2.3.1.251). Catalysed by lipid IVA palmitoyltransferase: PCC21_001640.
* Undecaprenyl phosphate alpha-L-Ara4N + Lipid IVB => Lipid IIB. Undecaprenyl phosphate alpha-L-Ara4N + Lipid IVB <=> Lipid IIB + di-trans,poly-cis-Undecaprenyl phosphate (R12207, EC 2.4.2.43). Catalysed by 4-amino-4-deoxy-L-arabinose transferase: PCC21_029620.
* Deacyl-lipid IVA => Deacyl-lipid IVB. Palmitoylphosphatidylcholine + Deacyl-lipid IVA <=> 2-Acyl-sn-glycero-3-phosphocholine + Deacyl-lipid IVB (R12200, EC 2.3.1.251). Catalysed by lipid IVA palmitoyltransferase: PCC21_001640.
* KDO2-lipid IVA => (9Z)-Hexadec-9-enoyl-KDO2-lipid IV(A). Hexadecenoyl-[acyl-carrier protein] + KDO2-lipid IVA <=> (9Z)-Hexadec-9-enoyl-KDO2-lipid IV(A) + Acyl-carrier protein (R10906, EC 2.3.1.242). Catalysed by KDO2-lipid IV(A) palmitoleoyltransferase: PCC21_006860.
* (9Z)-Hexadec-9-enoyl-KDO2-lipid IV(A) => Palmitoleoyl-myristoyl-KDO2-lipid A. Tetradecanoyl-[acp] + (9Z)-Hexadec-9-enoyl-KDO2-lipid IV(A) <=> Palmitoleoyl-myristoyl-KDO2-lipid A + Acyl-carrier protein (R12197, EC 2.3.1.243). Catalysed by lauroyl-Kdo2-lipid IVA myristoyltransferase: PCC21_018360.
* Undecaprenyl phosphate alpha-L-Ara4N + KDO2-lipid A => alpha-Kdo-(2->4)-alpha-Kdo-(2->6)-[4-P-L-Ara4N]-lipid A. KDO2-lipid A + Undecaprenyl phosphate alpha-L-Ara4N <=> alpha-Kdo-(2->4)-alpha-Kdo-(2->6)-[4-P-L-Ara4N]-lipid A + di-trans,poly-cis-Undecaprenyl phosphate (R09781, EC 2.4.2.43). Catalysed by 4-amino-4-deoxy-L-arabinose transferase: PCC21_029620.
* KDO2-lipid A => KDO2-lipid A 1-diphosphate. di-trans,poly-cis-Undecaprenyl diphosphate + KDO2-lipid A <=> di-trans,poly-cis-Undecaprenyl phosphate + KDO2-lipid A 1-diphosphate (R11186, EC 2.7.4.29). Catalysed by Kdo2-lipid A phosphotransferase: PCC21_016520.
* KDO2-lipid A => PEtN-KDO2-lipid A. Phosphatidylethanolamine + KDO2-lipid A <=> 1,2-Diacyl-sn-glycerol + PEtN-KDO2-lipid A (R11204, EC 2.7.8.42). Catalysed by KDO II ethanolaminephosphotransferase: PCC21_000290.
* KDO2-lipid A => KDO2-lipid A 1-(2-aminoethyl diphosphate). Phosphatidylethanolamine + KDO2-lipid A <=> Diacylglycerol + KDO2-lipid A 1-(2-aminoethyl diphosphate) (R11555, EC 2.7.8.43). Catalysed by lipid A ethanolaminephosphotransferase: PCC21_038230.
* KDO2-lipid A 1-(2-aminoethyl diphosphate) => KDO2-lipid A 1,4'-bis(2-aminoethyl diphosphate). Phosphatidylethanolamine + KDO2-lipid A 1-(2-aminoethyl diphosphate) <=> Diacylglycerol + KDO2-lipid A 1,4'-bis(2-aminoethyl diphosphate) (R11557, EC 2.7.8.43). Catalysed by lipid A ethanolaminephosphotransferase: PCC21_038230.
* KDO2-lipid A => C16-KDO2-lipid A. Palmitoylphosphatidylcholine + KDO2-lipid A <=> 2-Acyl-sn-glycero-3-phosphocholine + C16-KDO2-lipid A (R12211, EC 2.3.1.251). Catalysed by lipid IVA palmitoyltransferase: PCC21_001640.
* D-Arabinose 5-phosphate => 3-Deoxy-D-manno-octulosonate 8-phosphate. 3-Deoxy-D-manno-octulosonate 8-phosphate + Orthophosphate <=> Phosphoenolpyruvate + D-Arabinose 5-phosphate + H2O (R03254, EC 2.5.1.55). Catalysed by 2-dehydro-3-deoxyphosphooctonate aldolase (KDO 8-P synthase): PCC21_021520.
* 3-Deoxy-D-manno-octulosonate 8-phosphate => 3-Deoxy-D-manno-octulosonate. 3-Deoxy-D-manno-octulosonate 8-phosphate + H2O <=> 3-Deoxy-D-manno-octulosonate + Orthophosphate (R03350, EC 3.1.3.45). Catalysed by 3-deoxy-D-manno-octulosonate 8-phosphate phosphatase (KDO 8-P phosphatase): PCC21_002860.
* 3-Deoxy-D-manno-octulosonate => CMP-3-deoxy-D-manno-octulosonate. CTP + 3-Deoxy-D-manno-octulosonate <=> Diphosphate + CMP-3-deoxy-D-manno-octulosonate (R03351, EC 2.7.7.38). Catalysed by 3-deoxy-manno-octulosonate cytidylyltransferase (CMP-KDO synthetase): PCC21_017790.
* Sedoheptulose 7-phosphate <=> D-glycero-beta-D-manno-Heptose 7-phosphate (R05645, EC 5.3.1.28). Catalysed by D-sedoheptulose 7-phosphate isomerase: PCC21_032910.
* D-glycero-beta-D-manno-Heptose 7-phosphate => D-glycero-beta-D-manno-Heptose 1,7-bisphosphate. ATP + D-glycero-beta-D-manno-Heptose 7-phosphate <=> ADP + D-glycero-beta-D-manno-Heptose 1,7-bisphosphate (R05646, EC 2.7.1.167). Catalysed by D-beta-D-heptose 7-phosphate kinase / D-beta-D-heptose 1-phosphate adenosyltransferase: PCC21_034080.
* D-glycero-beta-D-manno-Heptose 1,7-bisphosphate => D-glycero-beta-D-manno-Heptose 1-phosphate. D-glycero-beta-D-manno-Heptose 1,7-bisphosphate + H2O <=> D-glycero-beta-D-manno-Heptose 1-phosphate + Orthophosphate (R05647, EC 3.1.3.82). Catalysed by D-glycero-D-manno-heptose 1,7-bisphosphate phosphatase: PCC21_033410.
* D-glycero-beta-D-manno-Heptose 1-phosphate => ADP-D-glycero-beta-D-manno-heptose. ATP + D-glycero-beta-D-manno-Heptose 1-phosphate <=> Diphosphate + ADP-D-glycero-beta-D-manno-heptose (R05644, EC 2.7.7.70). Catalysed by D-beta-D-heptose 7-phosphate kinase / D-beta-D-heptose 1-phosphate adenosyltransferase: PCC21_034080.
* ADP-D-glycero-beta-D-manno-heptose <=> ADP-L-glycero-beta-D-manno-heptose (R05176, EC 5.1.3.20). Catalysed by ADP-L-glycero-D-manno-heptose 6-epimerase: PCC21_001540.
* Sedoheptulose 7-phosphate <=> D-glycero-alpha-D-manno-Heptose 7-phosphate (R09769, EC 5.3.1.28). Catalysed by D-sedoheptulose 7-phosphate isomerase: PCC21_032910.
* D-glycero-alpha-D-manno-Heptose 1,7-bisphosphate => D-glycero-alpha-D-manno-Heptose 1-phosphate. D-glycero-alpha-D-manno-Heptose 1,7-bisphosphate + H2O <=> D-glycero-alpha-D-manno-Heptose 1-phosphate + Orthophosphate (R09771, EC 3.1.3.83). Catalysed by D-glycero-D-manno-heptose 1,7-bisphosphate phosphatase: PCC21_033410.
* Octadecanoyl-[acyl-carrier protein] + H. pylori KDO2-lipid IVA <=> Stearoyl-KDO2-lipid IVA + Acyl-carrier protein (R12193, EC 2.3.1.-). Catalysed by Kdo2-lipid IVA lauroyltransferase/acyltransferase: PCC21_026300.
* D-Arabinose 5-phosphate <=> D-Ribulose 5-phosphate (R01530, EC 5.3.1.13). Catalysed by arabinose-5-phosphate isomerase: PCC21_002870.
* 3-Deoxy-D-manno-octulosonyl-lipid IV(A) + CMP-3-deoxy-D-manno-octulosonate <=> Di[3-deoxy-D-manno-octulosonyl]-lipid IV(A) + CMP (R06285, EC 2.4.99.13). Catalysed by 3-deoxy-D-manno-octulosonic-acid transferase: PCC21_001480.

## Other genes on the map
* PCC21_001520: ADP-heptose:LPS heptosyl transferase I [K02841; EC 2.4.99.23]
* PCC21_001530: lipopolysaccharide heptosyltransferase II [K02843; EC 2.4.99.24]
* PCC21_001510: lipopolysaccharide heptosyltransferase III, putative [K02849; EC 2.4.99.25]
* PCC21_001500: O-antigen polymerase [K02847; EC 2.4.99.26]

This pathway is Lipopolysaccharide biosynthesis - Pectobacterium carotovorum subsp. carotovorum PCC21.
KEGG pathway pcc00540
Class: Metabolism > Glycan biosynthesis and metabolism

Lipopolysaccharide (LPS) is the major component of the outer membrane of Gram-negative bacteria consisting of three domains: a hydrophobic anchor called lipid A, a non-repeating core oligosaccharide (OS) and a repetitive glycan polymer called O-antigen or O-polysaccharide (O-PS). The enzymes for the biosynthesis of lipid A are well conserved among Gram-negative bacterial species. The core OS connecting lipid A with O-antigen is divided into inner and outer parts. Five core types, K-12 and R1-R4, are identified in Escherichia coli, with the common inner part composed of Kdo (ketodeoxyoctulosonic acid) and Hep (heptose) residues and the outer part made of various sugar residues. O-antigen is the most variable part used for serotyping of pathogenic Escherichia coli, where about 170 types are known. All three domains are involved in toxicity, pathogenicity, antimicrobial resistance and other activities.

## Modules complete in this genome
* KDO2-lipid A biosynthesis, Raetz pathway, LpxL-LpxM type (M00060)
